Flagellar assembly - Sphingomonas sinipercae
KEGG pathway ssin02040
Organism: Sphingomonas sinipercae (Prokaryotes > Bacteria > Alphaproteobacteria > Sphingomonas)
Derived from the reference map by orthology, which does not show that the pathway is active here.
Class: Cellular Processes > Cell motility

Genes
* rpoD (G7078_07775): RNA polymerase sigma factor RpoD [K03086]
* rpoN (G7078_00930): RNA polymerase factor sigma-54 [K03092]
